Organism: Geotoga petraea. Proteins placed by automatic annotation (unreviewed entries).

Sub-pathway: AMP from IMP
Step 1 of 2: adenylosuccinate synthase (EC 6.3.4.4). Genes: purA (SAMN04488588_0312, A0A1G6IAW1)
  IMP + L-aspartate + GTP = N(6)-(1,2-dicarboxyethyl)-AMP + GDP + phosphate + 2 H(+) [RHEA:15753]
Step 2 of 2: adenylosuccinate lyase (EC 4.3.2.2). Genes: SAMN04488588_0311 (A0A1G6IAP4)
  (2S)-2-[5-amino-1-(5-phospho-beta-D-ribosyl)imidazole-4-carboxamido]succinate = 5-amino-1-(5-phospho-beta-D-ribosyl)imidazole-4-carboxamide + fumarate [RHEA:23920]
  N(6)-(1,2-dicarboxyethyl)-AMP = fumarate + AMP [RHEA:16853]

Pathway: AMP biosynthesis via de novo pathway (purine metabolism) in Geotoga petraea.
